EMBL GEMs Nocardia jejuensis NBRC 103114: Pentose phosphate pathway
Organism: Nocardia jejuensis NBRC 103114
10 reactions and 10 genes.
The model file names no subsystems; reactions are grouped by the subsystem or pathway that their identifiers have in BiGG, VMH, KEGG or MetaCyc, so a group may be only a fragment of its pathway.

1. Glucose 6-phosphate dehydrogenase, EC 1.1.1.49
   D-Glucose 6-phosphate + NADP+ <-> 6-phospho-D-glucono-1,5-lactone + H+ + NADPH  (cytosol)
   Genes: WP_067691668.1

2. 6-phosphogluconolactonase, EC 3.1.1.31
   6-phospho-D-glucono-1,5-lactone + H2O -> 6-Phospho-D-gluconate + H+  (cytosol)
   Genes: WP_067691513.1

3. 6-phosphogluconate dehydratase, EC 4.2.1.12
   6-Phospho-D-gluconate -> 2-Dehydro-3-deoxy-D-gluconate 6-phosphate + H2O  (cytosol)
   Genes: WP_067698774.1

4. 2-dehydro-3-deoxy-phosphogluconate aldolase, EC 4.1.2.55
   2-Dehydro-3-deoxy-D-gluconate 6-phosphate -> Glyceraldehyde 3-phosphate + Pyruvate  (cytosol)
   Genes: WP_067697561.1

5. Transaldolase, EC 2.2.1.2
   Glyceraldehyde 3-phosphate + Sedoheptulose 7-phosphate <-> D-Erythrose 4-phosphate + D-Fructose 6-phosphate  (cytosol)
   Genes: WP_067691506.1

6. Transketolase, EC 2.2.1.1
   D-Erythrose 4-phosphate + D-Xylulose 5-phosphate <-> D-Fructose 6-phosphate + Glyceraldehyde 3-phosphate  (cytosol)
   Genes: WP_067691504.1

7. Transketolase, EC 2.2.1.1
   Alpha-D-Ribose 5-phosphate + D-Xylulose 5-phosphate <-> Glyceraldehyde 3-phosphate + Sedoheptulose 7-phosphate  (cytosol)
   Genes: WP_067691504.1

8. Phosphogluconate dehydrogenase, EC 1.1.1.44
   6-Phospho-D-gluconate + NADP+ -> CO2 + NADPH + D-Ribulose 5-phosphate  (cytosol)
   Genes: WP_067695090.1 or WP_067697495.1

9. Ribulose 5-phosphate 3-epimerase, EC 5.1.3.1
   D-Ribulose 5-phosphate <-> D-Xylulose 5-phosphate  (cytosol)
   Genes: WP_067691765.1

10. Ribose-5-phosphate isomerase, EC 5.3.1.6
   Alpha-D-Ribose 5-phosphate <-> D-Ribulose 5-phosphate  (cytosol)
   Genes: WP_067699797.1

Genes: WP_067697561.1, WP_067698774.1, WP_067691668.1, WP_067695090.1, WP_067697495.1, WP_067691513.1, WP_067691765.1, WP_067699797.1, WP_067691506.1, WP_067691504.1